Pathway: Autophagy - other - Empidonax traillii (willow flycatcher)
KEGG pathway etl04136
Organism: Empidonax traillii (willow flycatcher) (Eukaryotes > Animals > Birds > Passeriformes)
Derived from the reference map by orthology, which does not show that the pathway is active here.
Class: Cellular Processes > Transport and catabolism

[Interactions and regulation (reference wiring, genes placed by orthology)]
RPTOR binds MTOR.
MTOR binds MLST8.
The complex of RPTOR + MTOR + MLST8 inhibits the complex of ULK2 + ATG13 + ATG101 by phosphorylation.
The complex of RPTOR + MTOR + MLST8 activates IGBP1.
IGBP1 activates PPP2CA/PPP2CB.
PPP2CA/PPP2CB inhibits the complex of ULK2 + ATG13 + ATG101 by dephosphorylation.
ULK2 activates ATG13.
ATG13 binds ATG101.
PIK3C3 activates 1-Phosphatidyl-D-myo-inositol by phosphorylation.
ATG10 activates ATG12.
ATG5 binds ATG12.
ATG16L1 binds the complex of ATG12 + ATG5.
The complex of ATG16L1 + ATG12 + ATG5 indirectly activates GABARAPL2/GABARAPL1/114072747 [GABARAP].
The complex of ATG16L1 + ATG12 + ATG5 activates ATG3.
ATG3 activates GABARAPL2/GABARAPL1/114072747 [GABARAP].
ATG4C/ATG4A/ATG4B activates GABARAPL2/GABARAPL1/114072747 [GABARAP].
ATG4C/ATG4A/ATG4B inhibits the complex of GABARAPL2/GABARAPL1/114072747 [GABARAP] + Phosphatidylethanolamine.
ATG7 activates ATG12 and GABARAPL2/GABARAPL1/114072747 [GABARAP].

[Genes]
PIK3C3 (114058250): phosphatidylinositol 3-kinase catalytic subunit type 3 [K00914; EC 2.7.1.137]
PPP2CA (114063911): serine\/threonine-protein phosphatase 2A catalytic subunit alpha isoform [K04382; EC 3.1.3.16]
PPP2CB (114069590): serine\/threonine-protein phosphatase 2A catalytic subunit beta isoform [K04382; EC 3.1.3.16]
MTOR (114056898): serine/threonine-protein kinase mTOR isoform X1 [K07203; EC 2.7.11.1]
RPTOR (114068210): regulatory-associated protein of mTOR isoform X1 [K07204]
MLST8 (114064322): target of rapamycin complex subunit LST8 isoform X1 [K08266]
ULK2 (114070506): serine\/threonine-protein kinase ULK2 [K08269; EC 2.7.11.1]
ATG13 (114058989): autophagy-related protein 13 isoform X1 [K08331]
PIK3R4 (114064275): phosphoinositide 3-kinase regulatory subunit 4 [K08333; EC 2.7.11.1]
BECN1 (114063601): beclin-1 [K08334]
ATG12 (114056456): ubiquitin-like protein ATG12 [K08336]
ATG7 (114059218): ubiquitin-like modifier-activating enzyme ATG7 isoform X1 [K08337]
ATG5 (114063136): autophagy protein 5 isoform X1 [K08339]
GABARAPL2 (114067507): gamma-aminobutyric acid receptor-associated protein-like 2 [K08341]
GABARAPL1 (114068608): gamma-aminobutyric acid receptor-associated protein-like 1 [K08341]
114072747: gamma-aminobutyric acid receptor-associated protein isoform X1 [K08341]
ATG4C (114057171): cysteine protease ATG4C isoform X1 [K08342; EC 3.4.22.-]
ATG4A (114064669): cysteine protease ATG4A [K08342; EC 3.4.22.-]
ATG4B (114069391): cysteine protease ATG4B [K08342; EC 3.4.22.-]
ATG3 (114064571): ubiquitin-like-conjugating enzyme ATG3 [K08343]
IGBP1 (114065172): immunoglobulin-binding protein 1 isoform X1 [K17606]
ATG10 (114056142): ubiquitin-like-conjugating enzyme ATG10 [K17888]
ATG16L1 (114054840): autophagy-related protein 16-1 isoform X1 [K17890]
ATG2B (114056925): autophagy-related protein 2 homolog B isoform X1 [K17906]
ATG9A (114055088): autophagy-related protein 9A isoform X1 [K17907]
ATG9B (114068012): autophagy-related protein 9B isoform X1 [K17907]
WIPI2 (114060164): WD repeat domain phosphoinositide-interacting protein 2 isoform X1 [K17908]
WIPI1 (114060696): WD repeat domain phosphoinositide-interacting protein 1 [K17908]
ATG101 (114070449): autophagy-related protein 101 [K19730]
